Mismatch repair - Yersinia aldovae
KEGG pathway yal03430
Organism: Yersinia aldovae (Prokaryotes > Bacteria > Enterobacteria > Yersinia)
Projected from a reference pathway through KEGG orthologs, so not all of it need apply to this organism.
Class: Genetic Information Processing > Replication and repair

DNA mismatch repair (MMR) is a highly conserved biological pathway that plays a key role in maintaining genomic stability. MMR corrects DNA mismatches generated during DNA replication, thereby preventing mutations from becoming permanent in dividing cells. MMR also suppresses homologous recombination and was recently shown to play a role in DNA damage signaling. Defects in MMR are associated with genome-wide instability, predisposition to certain types of cancer including HNPCC, resistance to certain chemotherapeutic agents, and abnormalities in meiosis and sterility in mammalian systems. The Escherichia coli MMR pathway has been extensively studied and is well characterized. In E. coli, the mismatch-activated MutS-MutL-ATP complex licenses MutH to incise the nearest unmethylated GATC sequence. UvrD and an exonuclease generate a gap. This gap is filled by pol III and DNA ligase. The GATC sites are then methylated by Dam. Several human MMR proteins have been identified based on their homology to E. coli MMR proteins. These include human homologs of MutS and MutL. Although E. coli MutS and MutL proteins are homodimers, human MutS and MutL homologs are heterodimers. The role of hemimethylated dGATC sites as a signal for strand discrimination is not conserved from E. coli to human. Human MMR is presumed to be nick-directed in vivo, and is thought to discriminate daughter and template strands using a strand-specific nick.

## Genes
  mutS (AT01_3302): DNA mismatch repair protein MutS [K03555]
  mutL (AT01_2912): DNA mismatch repair protein mutL [K03572]
  mutH (AT01_1645): DNA mismatch repair endonuclease MutH [K03573]
  AT01_3465: hypothetical protein [K03657; EC 5.6.2.4]
  uvrD (AT01_2274): DNA helicase II [K03657; EC 5.6.2.4]
  AT01_4004: hypothetical protein [K01141; EC 3.1.11.1]
  xseA (AT01_3552): exodeoxyribonuclease VII, large subunit [K03601; EC 3.1.11.6]
  xseB (AT01_1473): exodeoxyribonuclease VII, small subunit [K03602; EC 3.1.11.6]
  exoX (AT01_796): exodeoxyribonuclease 10 [K10857; EC 3.1.11.-]
  recJ (AT01_1705): single-stranded-DNA-specific exonuclease RecJ [K07462; EC 3.1.-.-]
  ssb (AT01_2120): single-stranded DNA-binding protein [K03111]
  dnaE (AT01_1582): DNA polymerase III, alpha subunit [K02337; EC 2.7.7.7]
  dnaN (AT01_2518): DNA polymerase III, beta subunit [K02338; EC 2.7.7.7]
  dnaX (AT01_1411): DNA polymerase III, subunit gamma and tau [K02343; EC 2.7.7.7]
  holA (AT01_3741): DNA polymerase III, delta subunit [K02340; EC 2.7.7.7]
  holB (AT01_880): DNA polymerase III, delta' subunit [K02341; EC 2.7.7.7]
  dnaQ (AT01_3408): DNA polymerase III, epsilon subunit [K02342; EC 2.7.7.7]
  holE (AT01_793): DNA polymerase III subunit theta [K02345; EC 2.7.7.7]
  AT01_3015: DNA polymerase III chi subunit, HolC family protein [K02339; EC 2.7.7.7]
  holD (AT01_3084): DNA polymerase III subunit psi [K02344; EC 2.7.7.7]
  ligA (AT01_3644): DNA ligase, NAD-dependent [K01972; EC 6.5.1.2]
  AT01_2429: NAD-dependent DNA ligase adenylation domain protein [K01972; EC 6.5.1.2]
  dam (AT01_2703): DNA adenine methylase [K06223; EC 2.1.1.72]
